EMBL GEMs Rhodopseudomonas palustris BAL398: Glucan Metabolism
Organism: Rhodopseudomonas palustris BAL398
3 reactions and 1 gene.
The model file names no subsystems; reactions are grouped by the subsystem or pathway that their identifiers have in BiGG, VMH, KEGG or MetaCyc, so a group may be only a fragment of its pathway.

- 249 H2O + Beta-1,3/1,4-glucan (Barley, n=1500, Glc beta1->3,4 Glc) => 250 Beta-1,3/1,4-glucan (Barley, n=6, Glc beta1->3,4 Glc) in the extracellular space. Glucan hydrolysis by beta-1,4- and beta-1,3 glucosidase, encoded by WP_044405280.1.
- 309 H2O + Beta-1,3/1,4-glucan (Barley, n=1500, Glc beta1->3,4 Glc) => 180 Beta-1,3/1,4-glucan (Barley, n=4, Glc beta1->3,4 Glc) + 130 Beta-1,3/1,4-glucan (Barley, n=6, Glc beta1->3,4 Glc) in the extracellular space. Glucan hydrolysis by beta-1,4- and beta-1,3 glucosidase, encoded by WP_044405280.1.
- 374 H2O + Beta-1,3/1,4-glucan (Barley, n=1500, Glc beta1->3,4 Glc) => 375 Beta-1,3/1,4-glucan (Barley, n=4, Glc beta1->3,4 Glc) in the extracellular space. Glucan hydrolysis by beta-1,4- and beta-1,3 glucosidase, encoded by WP_044405280.1.